Glycolysis in Sphingomonas taxi

Class: Carbohydrate degradation. Proteins placed by automatic annotation (unreviewed entries).

Sub-pathway: D-glyceraldehyde 3-phosphate and glycerone phosphate from D-glucose
Step 2 of 4: glucose-6-phosphate isomerase (EC 5.3.1.9). Genes: pgi (MC45_11185, A0A097EH16)
  alpha-D-glucose 6-phosphate = beta-D-fructose 6-phosphate [RHEA:11816]

Sub-pathway: D-glyceraldehyde 3-phosphate from glycerone phosphate
Step 1 of 1: triose-phosphate isomerase (EC 5.3.1.1). Genes: tpiA (MC45_04850, A0A097EE34)
  D-glyceraldehyde 3-phosphate = dihydroxyacetone phosphate [RHEA:18585]

Sub-pathway: pyruvate from D-glyceraldehyde 3-phosphate
Step 2 of 5: phosphoglycerate kinase (EC 2.7.2.3). Genes: pgk (MC45_05105, A0A097EE99)
  (2R)-3-phosphoglycerate + ATP = (2R)-3-phospho-glyceroyl phosphate + ADP [RHEA:14801]
Step 3 of 5: phosphoglycerate mutase (2,3-diphosphoglycerate-dependent) (EC 5.4.2.11); phosphoglycerate mutase (2,3-diphosphoglycerate-independent) (EC 5.4.2.12). Genes: gpmA (MC45_14020, A0A097EIB3)
  (2R)-2-phosphoglycerate = (2R)-3-phosphoglycerate [RHEA:15901]
Step 4 of 5: phosphopyruvate hydratase (EC 4.2.1.11). Genes: eno (MC45_06200, A0A097EEU7)
  (2R)-2-phosphoglycerate = phosphoenolpyruvate + H2O [RHEA:10164]
Step 5 of 5: pyruvate kinase (EC 2.7.1.40). Genes: MC45_13810 (A0A097EI90)
  pyruvate + ATP = phosphoenolpyruvate + ADP + H(+) [RHEA:18157]
